EMBL GEMs Paeniglutamicibacter gangotriensis Lz1y: Threonine and Lysine Metabolism
Organism: Paeniglutamicibacter gangotriensis Lz1y
13 reactions and 18 genes.
The model file names no subsystems; reactions are grouped by the subsystem or pathway that their identifiers have in BiGG, VMH, KEGG or MetaCyc, so a group may be only a fragment of its pathway.

reaction | equation | compartment | EC | gene rule | PMID
ASPK: Aspartate kinase | L-Aspartate + ATP <=> 4-Phospho-L-aspartate + ADP | cytosol | 2.7.2.4 | WP_007272660.1 | -
ASAD: Aspartate-semialdehyde dehydrogenase | L-Aspartate 4-semialdehyde + NADP+ + Phosphate <=> 4-Phospho-L-aspartate + H+ + NADPH | cytosol | 1.2.1.11 | WP_083874039.1 | -
ATHRDHr: L-allo-threonine dehydrogenase | L-Allo-threonine + NADP+ <=> L-2-Amino-3-oxobutanoate + H+ + NADPH | cytosol | 1.1.1.381 | WP_007269753.1 | -
HSDy: Homoserine dehydrogenase (NADPH) | L-Homoserine + NADP+ <=> L-Aspartate 4-semialdehyde + H+ + NADPH | cytosol | 1.1.1.3 | WP_007270043.1 | -
DHDPS: Dihydrodipicolinate synthase | L-Aspartate 4-semialdehyde + Pyruvate => 2,3-Dihydrodipicolinate + H+ + 2 H2O | cytosol | - | WP_007271208.1 or WP_007272415.1 | -
DHDPRy: Dihydrodipicolinate reductase (NADPH) | 2,3-Dihydrodipicolinate + H+ + NADPH => NADP+ + 2,3,4,5-Tetrahydrodipicolinate | cytosol | 1.3.1.26 | WP_007272376.1 | -
THDPS: Tetrahydrodipicolinate succinylase | H2O + Succinyl-CoA + 2,3,4,5-Tetrahydrodipicolinate => CoA + N-Succinyl-2-L-amino-6-oxoheptanedioate | cytosol | 2.3.1.117 | WP_007269940.1 | -
SDPTA: Succinyldiaminopimelate transaminase | 2-Oxoglutarate + N-Succinyl-LL-2,6-diaminoheptanedioate <=> L-Glutamate + N-Succinyl-2-L-amino-6-oxoheptanedioate | cytosol | 2.6.1.17 | WP_007269936.1 or WP_007270271.1 | -
HSK: Homoserine kinase | ATP + L-Homoserine => ADP + H+ + O-Phospho-L-homoserine | cytosol | 2.7.1.39 | WP_007270045.1 | -
THRS: Threonine synthase | H2O + O-Phospho-L-homoserine => Phosphate + L-Threonine | cytosol | 4.2.3.1 | WP_007270044.1 | -
SDPDS: Succinyl-diaminopimelate desuccinylase | H2O + N-Succinyl-LL-2,6-diaminoheptanedioate => LL-2,6-Diaminoheptanedioate + Succinate | cytosol | 3.5.1.18 | WP_007269941.1 or WP_007270133.1 or WP_007271645.1 or WP_007272342.1 | -
DAPE: Diaminopimelate epimerase | LL-2,6-Diaminoheptanedioate <=> Meso-2,6-Diaminoheptanedioate | cytosol | 5.1.1.7 | WP_007272430.1 | -
DAPDC: Diaminopimelate decarboxylase | Meso-2,6-Diaminoheptanedioate + H+ => CO2 + L-Lysine | cytosol | 4.1.1.20 | WP_007270042.1 | -